IMP biosynthesis via de novo pathway in [Ruminococcus] lactaris ATCC 29176

Class: Purine metabolism. Proteins placed by automatic annotation (unreviewed entries).

Sub-pathway: N(1)-(5-phospho-D-ribosyl)glycinamide from 5-phospho-alpha-D-ribose 1-diphosphate
Step 1 of 2: amidophosphoribosyltransferase (EC 2.4.2.14). Genes: purF (RUMLAC_01894, B5CQZ5)
  5-phospho-beta-D-ribosylamine + L-glutamate + diphosphate = 5-phospho-alpha-D-ribose 1-diphosphate + L-glutamine + H2O [RHEA:14905]
Step 2 of 2: phosphoribosylamine--glycine ligase (EC 6.3.4.13). Genes: purD (RUMLAC_00363, B5CLP1)
  5-phospho-beta-D-ribosylamine + glycine + ATP = N(1)-(5-phospho-beta-D-ribosyl)glycinamide + ADP + phosphate + H(+) [RHEA:17453]

Sub-pathway: N(2)-formyl-N(1)-(5-phospho-D-ribosyl)glycinamide from N(1)-(5-phospho-D-ribosyl)glycinamide (10-formyl THF route)
Step 1 of 1: phosphoribosylglycinamide formyltransferase 1 (EC 2.1.2.2). Genes: purN (RUMLAC_00361, B5CLN9)
  N(1)-(5-phospho-beta-D-ribosyl)glycinamide + (6R)-10-formyltetrahydrofolate = N(2)-formyl-N(1)-(5-phospho-beta-D-ribosyl)glycinamide + (6S)-5,6,7,8-tetrahydrofolate + H(+) [RHEA:15053]

Sub-pathway: 5-amino-1-(5-phospho-D-ribosyl)imidazole from N(2)-formyl-N(1)-(5-phospho-D-ribosyl)glycinamide
Step 2 of 2: phosphoribosylformylglycinamidine cyclo-ligase (EC 6.3.3.1). Genes: purM (RUMLAC_00360, B5CLN8)
  2-formamido-N(1)-(5-O-phospho-beta-D-ribosyl)acetamidine + ATP = 5-amino-1-(5-phospho-beta-D-ribosyl)imidazole + ADP + phosphate + H(+) [RHEA:23032]

Sub-pathway: 5-amino-1-(5-phospho-D-ribosyl)imidazole-4-carboxylate from 5-amino-1-(5-phospho-D-ribosyl)imidazole (N5-CAIR route)
Step 2 of 2: 5-(carboxyamino)imidazole ribonucleotide mutase (EC 5.4.99.18). Genes: purE (RUMLAC_00359, B5CLN7)
  5-carboxyamino-1-(5-phospho-D-ribosyl)imidazole + H(+) = 5-amino-1-(5-phospho-D-ribosyl)imidazole-4-carboxylate [RHEA:13193]

Sub-pathway: 5-amino-1-(5-phospho-D-ribosyl)imidazole-4-carboxamide from 5-amino-1-(5-phospho-D-ribosyl)imidazole-4-carboxylate
Step 1 of 2: phosphoribosylaminoimidazolesuccinocarboxamide synthase (EC 6.3.2.6). Genes: purC (RUMLAC_01534, B5CPY9)
  5-amino-1-(5-phospho-D-ribosyl)imidazole-4-carboxylate + L-aspartate + ATP = (2S)-2-[5-amino-1-(5-phospho-beta-D-ribosyl)imidazole-4-carboxamido]succinate + ADP + phosphate + 2 H(+) [RHEA:22628]
Step 2 of 2: adenylosuccinate lyase (EC 4.3.2.2). Genes: purB (RUMLAC_01895, B5CQZ6)
  (2S)-2-[5-amino-1-(5-phospho-beta-D-ribosyl)imidazole-4-carboxamido]succinate = 5-amino-1-(5-phospho-beta-D-ribosyl)imidazole-4-carboxamide + fumarate [RHEA:23920]
  N(6)-(1,2-dicarboxyethyl)-AMP = fumarate + AMP [RHEA:16853]
